Pathway: Streptomycin biosynthesis - Oleiharenicola sp. Vm1
KEGG pathway olv00521
Organism: Oleiharenicola sp. Vm1 (Prokaryotes > Bacteria > Verrucomicrobiota > Oleiharenicola)
The steps and any description are KEGG's general ones. This genome's genes are matched to them by orthology.
Only part of this genome's gene assignments is listed here.
Class: Metabolism > Biosynthesis of other secondary metabolites

Streptomycin is an aminocyclitol-aminoglycoside antibiotic produced by Streptomyces griseus. Streptomycin consists of aminocyclitol (streptidine), 6-deoxyhexose (streptose), and N-methyl-L-glucosamine moieties, which are formed by independent biosynthetic pathways. All of the moieties are derived from D-glucose. The streptidine moiety is synthesized via myo-inositol, which is then oxidized at C-1 and transaminated to give scyllo-inosamine. After phosphorylation, the compound is transamidinated by arginine. The same procedure is repeated at the C-3 position. The streptose moiety is made from D-glucose via a dTDP-glucose pathway. The exact biosynthetic route for the N-methyl-L-glucosamine moiety is unknown, though the biosynthetic gene cluster have been proposed.

Reactions:
dTDP-glucose => dTDP-4-oxo-6-deoxy-D-glucose. dTDP-glucose <=> dTDP-4-oxo-6-deoxy-D-glucose + H2O (R06513, EC 4.2.1.46). Catalysed by dTDP-glucose 4,6-dehydratase: rfbB (ACMYLB_19015).
